# Cell cycle organisation > mitosis and meiosis > meiotic recombination > meiotic crossover > class I interference-sensitive crossover pathway > DNA helicase (RCK/MER3)

Organism: Medicago truncatula
Source: MapMan bin assignment (PLAZA 5.0)

Genes assigned to this bin (1):
- Medtr7g075463

Identifier: 13.3.5.5.1.1
Parent bin: Cell cycle organisation > mitosis and meiosis > meiotic recombination > meiotic crossover > class I interference-sensitive crossover pathway
